Histidine metabolism - Glaciecola sp. 4H-3-7+YE-5
KEGG pathway gag00340
Organism: Glaciecola sp. 4H-3-7+YE-5 (Prokaryotes > Bacteria > other Gammaproteobacteria > Glaciecola)
Derived from the reference map by orthology, which does not show that the pathway is active here.
Class: Metabolism > Amino acid metabolism

[Histidine biosynthesis, PRPP => histidine (module M00026, complete in this genome)]
Step 1: 5-Phospho-alpha-D-ribose 1-diphosphate <=> 1-(5-Phospho-D-ribosyl)-ATP. 1-(5-Phospho-D-ribosyl)-ATP + Diphosphate <=> ATP + 5-Phospho-alpha-D-ribose 1-diphosphate (R01071, EC 2.4.2.17). Catalysed by ATP phosphoribosyltransferase: Glaag_1443.
Step 2: 1-(5-Phospho-D-ribosyl)-ATP => Phosphoribosyl-AMP. 1-(5-Phospho-D-ribosyl)-ATP + H2O <=> Phosphoribosyl-AMP + Diphosphate (R04035, EC 3.6.1.31). Catalysed by phosphoribosyl-AMP cyclohydrolase / phosphoribosyl-ATP pyrophosphohydrolase: Glaag_1435.
Step 3: Phosphoribosyl-AMP => 5-(5-Phospho-D-ribosylaminoformimino)-1-(5-phosphoribosyl)-imidazole-4-carboxamide. Phosphoribosyl-AMP + H2O <=> 5-(5-Phospho-D-ribosylaminoformimino)-1-(5-phosphoribosyl)-imidazole-4-carboxamide (R04037, EC 3.5.4.19). Catalysed by phosphoribosyl-AMP cyclohydrolase / phosphoribosyl-ATP pyrophosphohydrolase: Glaag_1435.
Step 4: 5-(5-Phospho-D-ribosylaminoformimino)-1-(5-phosphoribosyl)-imidazole-4-carboxamide <=> N-(5'-Phospho-D-1'-ribulosylformimino)-5-amino-1-(5''-phospho-D-ribosyl)-4-imidazolecarboxamide (R04640, EC 5.3.1.16). Catalysed by phosphoribosylformimino-5-aminoimidazole carboxamide ribotide isomerase: Glaag_1438.
Step 5: N-(5'-Phospho-D-1'-ribulosylformimino)-5-amino-1-(5''-phospho-D-ribosyl)-4-imidazolecarboxamide => D-erythro-1-(Imidazol-4-yl)glycerol 3-phosphate. N-(5'-Phospho-D-1'-ribulosylformimino)-5-amino-1-(5''-phospho-D-ribosyl)-4-imidazolecarboxamide + L-Glutamine <=> D-erythro-1-(Imidazol-4-yl)glycerol 3-phosphate + 1-(5'-Phosphoribosyl)-5-amino-4-imidazolecarboxamide + L-Glutamate (R04558, EC 4.3.2.10). Catalysed by imidazole glycerol-phosphate synthase subunit HisF: Glaag_1436; imidazole glycerol-phosphate synthase subunit HisH: Glaag_1439.
Step 6: D-erythro-1-(Imidazol-4-yl)glycerol 3-phosphate => 3-(Imidazol-4-yl)-2-oxopropyl phosphate. D-erythro-1-(Imidazol-4-yl)glycerol 3-phosphate <=> 3-(Imidazol-4-yl)-2-oxopropyl phosphate + H2O (R03457, EC 4.2.1.19). Catalysed by imidazoleglycerol-phosphate dehydratase / histidinol-phosphatase: Glaag_1440.
Step 7: 3-(Imidazol-4-yl)-2-oxopropyl phosphate <=> L-Histidinol phosphate. L-Histidinol phosphate + 2-Oxoglutarate <=> 3-(Imidazol-4-yl)-2-oxopropyl phosphate + L-Glutamate (R03243, EC 2.6.1.9). Catalysed by histidinol-phosphate aminotransferase: Glaag_1441.
Step 8: L-Histidinol phosphate => L-Histidinol. L-Histidinol phosphate + H2O <=> L-Histidinol + Orthophosphate (R03013, EC 3.1.3.15). Catalysed by imidazoleglycerol-phosphate dehydratase / histidinol-phosphatase: Glaag_1440.
Step 9: L-Histidinol => L-Histidinal. L-Histidinol + NAD+ <=> L-Histidinal + NADH + H+ (R03012, EC 1.1.1.23). Catalysed by histidinol dehydrogenase: Glaag_1442.
Step 10: L-Histidinal => L-Histidine. L-Histidinal + H2O + NAD+ <=> L-Histidine + NADH + H+ (R01163, EC 1.1.1.23). Catalysed by histidinol dehydrogenase: Glaag_1442.

[Histidine degradation, histidine => N-formiminoglutamate => glutamate (module M00045, complete in this genome)]
Step 1: L-Histidine => Urocanate. L-Histidine <=> Urocanate + Ammonia (R01168, EC 4.3.1.3). Catalysed by histidine ammonia-lyase: Glaag_3385.
Step 2: Urocanate => 4-Imidazolone-5-propanoate. 4-Imidazolone-5-propanoate <=> Urocanate + H2O (R02914, EC 4.2.1.49). Catalysed by urocanate hydratase: Glaag_3386.
Step 3: 4-Imidazolone-5-propanoate => N-Formimino-L-glutamate. 4-Imidazolone-5-propanoate + H2O <=> N-Formimino-L-glutamate (R02288, EC 3.5.2.7). Catalysed by imidazolonepropionase: Glaag_3388.
Step 4: N-Formimino-L-glutamate => N-Formyl-L-glutamate. Reaction R02286. No gene is listed for this step.
Step 5: N-Formyl-L-glutamate => L-Glutamate. Reaction R00525. No gene is listed for this step.
Alternative to steps 4-5: N-Formimino-L-glutamate => L-Glutamate. N-Formimino-L-glutamate + H2O <=> L-Glutamate + Formamide (R02285, EC 3.5.3.8). Catalysed by formiminoglutamase: Glaag_3389.

[Further reactions]
L-Glutamate + L-Cysteine => gamma-L-Glutamyl-L-cysteine. ATP + L-Glutamate + L-Cysteine <=> ADP + Orthophosphate + gamma-L-Glutamyl-L-cysteine (R00894, EC 6.3.2.2). Catalysed by glutamate---cysteine ligase: Glaag_2956, Glaag_3029.
L-Histidine => Hercynine. L-Histidine + 3 S-Adenosyl-L-methionine + H+ <=> Hercynine + 3 S-Adenosyl-L-homocysteine (R01169, EC 2.1.1.44). Catalysed by L-histidine Nalpha-methyltransferase: Glaag_1934.
N-Methylhistamine => Methylimidazole acetaldehyde. N-Methylhistamine + H2O + Oxygen <=> Methylimidazole acetaldehyde + Ammonia + Hydrogen peroxide (R04674, EC 1.4.3.4). Catalysed by monoamine oxidase: Glaag_1584, Glaag_2298, Glaag_2609.

[Compounds on the reference map, across all species]
L-Glutamate; 2-Oxoglutarate; L-Aspartate; 5-Phospho-alpha-D-ribose 1-diphosphate; L-Histidine; Carnosine; Histamine; N-Formimino-L-glutamate; Urocanate; L-Histidinol; N-Formyl-L-aspartate; N-Formyl-L-glutamate; L-Histidinol phosphate; N(pi)-Methyl-L-histidine; beta-Alanyl-N(pi)-methyl-L-histidine; 3-(Imidazol-4-yl)-2-oxopropyl phosphate; L-Histidinal; 1-(5-Phospho-D-ribosyl)-ATP; Phosphoribosyl-AMP; Imidazole-4-acetate; Imidazol-5-yl-pyruvate; N-Formimino-L-aspartate; 4-Imidazolone-5-propanoate; 1-(5-Phosphoribosyl)imidazole-4-acetate; D-erythro-1-(Imidazol-4-yl)glycerol 3-phosphate; 1-(5'-Phosphoribosyl)-5-amino-4-imidazolecarboxamide; 5-(5-Phospho-D-ribosylaminoformimino)-1-(5-phosphoribosyl)-imidazole-4-carboxamide; N-(5'-Phospho-D-1'-ribulosylformimino)-5-amino-1-(5''-phospho-D-ribosyl)-4-imidazolecarboxamide; N-Methylhistamine; Imidazole-4-acetaldehyde; (1-Ribosylimidazole)-4-acetate; 4-Imidazolone-5-acetate; 4-(beta-Acetylaminoethyl)imidazole; Hydantoin-5-propionate; Imidazole lactate; Ergothioneine; Thiourocanic acid; 4-Oxoglutaramate; Hercynine; Methylimidazole acetaldehyde; Methylimidazoleacetic acid; N-Carbamyl-L-glutamate; Isoglutamine; Formylisoglutamine; Dihydrourocanate; S-(Hercyn-2-yl)-L-cysteine S-oxide; gamma-L-Glutamyl-S-(hercyn-2-yl)-L-cysteine S-oxide

[Modules complete in this genome]
Histidine biosynthesis, PRPP => histidine (M00026)
Histidine degradation, histidine => N-formiminoglutamate => glutamate (M00045)

[Related pathways]
Pentose phosphate pathway; Purine metabolism; Alanine, aspartate and glutamate metabolism
